Glycolate biosynthesis in Rhodoblastus sphagnicola

Class: Organic acid metabolism. Proteins placed by automatic annotation (unreviewed entries).

Sub-pathway: glycolate from 2-phosphoglycolate
Step 1 of 1: phosphoglycolate phosphatase (EC 3.1.3.18). Genes: CCR94_11870 (A0A2S6N837)
  2-phosphoglycolate + H2O = glycolate + phosphate [RHEA:14369]
